MapMan bin: Multi-process regulation > TOR (Target Of Rapamycin) signalling
Species: Sorghum bicolor
Database: MapMan bin assignment (PLAZA 5.0)
Identifier: 27.10
Parent bin: Multi-process regulation
Child terms with annotated genes: Multi-process regulation > TOR (Target Of Rapamycin) signalling > TORC complex (4); Multi-process regulation > TOR (Target Of Rapamycin) signalling > TOR kinase substrates (5); Multi-process regulation > TOR (Target Of Rapamycin) signalling > protein kinase (YAK1) (2)

Multi-process regulation > TOR (Target Of Rapamycin) signalling > TORC complex (4):
LOC8065843 LOC8070335 LOC8079987 LOC8084725

Multi-process regulation > TOR (Target Of Rapamycin) signalling > TOR kinase substrates (5):
LOC8073676, LOC110431642, LOC8085285, LOC8074458, LOC8066122

Multi-process regulation > TOR (Target Of Rapamycin) signalling > protein kinase (YAK1) (2):
- LOC8073868 (serine/threonine-protein kinase minibrain)
- Sobic.006G204900
